Thiamine metabolism - Actinomyces viscosus
KEGG pathway avc00730
Organism: Actinomyces viscosus (Prokaryotes > Bacteria > Actinomycetota > Actinomyces)
Projected from a reference pathway through KEGG orthologs, so not all of it need apply to this organism.
Class: Metabolism > Metabolism of cofactors and vitamins

[Thiamine biosynthesis, archaea, AIR (+ NAD+) => TMP/TPP (module M00896, partly present)]
1) Glycine + NAD+ => ADP-5-ethyl-4-methylthiazole-2-carboxylate. Reaction R12026. No gene is listed for this step.
2) ADP-5-ethyl-4-methylthiazole-2-carboxylate => 2-(2-Carboxy-4-methylthiazol-5-yl)ethyl phosphate. Reaction R10711. No gene is listed for this step.
3) New starting compound: Aminoimidazole ribotide => 4-Amino-2-methyl-5-(phosphooxymethyl)pyrimidine. Reaction R03472. No gene is listed for this step.
4) 4-Amino-2-methyl-5-(phosphooxymethyl)pyrimidine => 4-Amino-5-hydroxymethyl-2-methylpyrimidine diphosphate. ATP + 4-Amino-2-methyl-5-(phosphooxymethyl)pyrimidine <=> ADP + 4-Amino-5-hydroxymethyl-2-methylpyrimidine diphosphate (R04509, EC 2.7.4.7). Catalysed by hydroxymethylpyrimidine/phosphomethylpyrimidine kinase: thiD (NCTC10951_00566).
5) 4-Amino-5-hydroxymethyl-2-methylpyrimidine diphosphate + 2-(2-Carboxy-4-methylthiazol-5-yl)ethyl phosphate => Thiamin monophosphate. 4-Amino-5-hydroxymethyl-2-methylpyrimidine diphosphate + 2-(2-Carboxy-4-methylthiazol-5-yl)ethyl phosphate <=> Thiamin monophosphate + Diphosphate + CO2 (R10712, EC 2.5.1.3). Catalysed by thiamine-phosphate pyrophosphorylase: thiE (NCTC10951_00565).
6) Thiamin monophosphate => Thiamin diphosphate. ATP + Thiamin monophosphate <=> ADP + Thiamin diphosphate (R00617, EC 2.7.4.16). Catalysed by thiamine-monophosphate kinase: thiL (NCTC10951_00400).

[Thiamine salvage pathway, HMP/HET => TMP (module M00899, partly present)]
1) 5-(2-Hydroxyethyl)-4-methylthiazole => 4-Methyl-5-(2-phosphooxyethyl)thiazole. Reaction R04448. No gene is listed for this step.
2) New starting compound: 4-Amino-5-hydroxymethyl-2-methylpyrimidine => 4-Amino-2-methyl-5-(phosphooxymethyl)pyrimidine. ATP + 4-Amino-5-hydroxymethyl-2-methylpyrimidine <=> ADP + 4-Amino-2-methyl-5-(phosphooxymethyl)pyrimidine (R03471, EC 2.7.1.49). Catalysed by hydroxymethylpyrimidine/phosphomethylpyrimidine kinase: thiD.
3) 4-Amino-2-methyl-5-(phosphooxymethyl)pyrimidine => 4-Amino-5-hydroxymethyl-2-methylpyrimidine diphosphate. Reaction R04509 (thiD), as in step 4 of module M00896.
4) 4-Amino-5-hydroxymethyl-2-methylpyrimidine diphosphate + 4-Methyl-5-(2-phosphooxyethyl)thiazole => Thiamin monophosphate. 4-Amino-5-hydroxymethyl-2-methylpyrimidine diphosphate + 4-Methyl-5-(2-phosphooxyethyl)thiazole <=> Diphosphate + Thiamin monophosphate (R03223, EC 2.5.1.3). Catalysed by thiamine-phosphate pyrophosphorylase: thiE.

[Further reactions]
- Thiamin monophosphate => Thiamine. Thiamin monophosphate + H2O <=> Thiamine + Orthophosphate (R02135, EC 3.1.3.100). Catalysed by ribosome biogenesis GTPase / thiamine phosphate phosphatase: rsgA (NCTC10951_01412).
- Thiamin diphosphate => Thiamin monophosphate. Thiamin diphosphate + H2O <=> Thiamin monophosphate + Orthophosphate (R00615, EC 3.6.1.-). Catalysed by ribosome biogenesis GTPase / thiamine phosphate phosphatase: rsgA.
- Thiamin diphosphate => Thiamin triphosphate. Thiamin diphosphate + ADP <=> Thiamin triphosphate + AMP (R11319, EC 2.7.4.3). Catalysed by adenylate kinase: adk (NCTC10951_02913).
- D-Glyceraldehyde 3-phosphate + Pyruvate => 1-Deoxy-D-xylulose 5-phosphate. Pyruvate + D-Glyceraldehyde 3-phosphate <=> 1-Deoxy-D-xylulose 5-phosphate + CO2 (R05636, EC 2.2.1.7). Catalysed by 1-deoxy-D-xylulose-5-phosphate synthase: dxs (NCTC10951_00649).
- [Enzyme]-cysteine + L-Cysteine => [Enzyme]-S-sulfanylcysteine. [Enzyme]-cysteine + L-Cysteine <=> [Enzyme]-S-sulfanylcysteine + L-Alanine (R07460, EC 2.8.1.7). Catalysed by cysteine desulfurase: nifS (NCTC10951_01313).
